L-tryptophan biosynthesis in Biomaibacter acetigenes

Class: Amino-acid biosynthesis. Proteins placed by automatic annotation (unreviewed entries).

Sub-pathway: L-tryptophan from chorismate
Step 1 of 5: anthranilate synthase (EC 4.1.3.27). Genes: trpE (D2962_16855, A0A3G2R9D0)
  chorismate + L-glutamine = anthranilate + pyruvate + L-glutamate + H(+) [RHEA:21732]
Step 2 of 5: anthranilate phosphoribosyltransferase (EC 2.4.2.18). Genes: trpD (D2962_16845, A0A3G2R925)
  N-(5-phospho-beta-D-ribosyl)anthranilate + diphosphate = 5-phospho-alpha-D-ribose 1-diphosphate + anthranilate [RHEA:11768]
Step 3 of 5: phosphoribosylanthranilate isomerase (EC 5.3.1.24). Genes: trpF (D2962_16835, A0A3G2R971)
  N-(5-phospho-beta-D-ribosyl)anthranilate = 1-(2-carboxyphenylamino)-1-deoxy-D-ribulose 5-phosphate [RHEA:21540]
Step 4 of 5: indole-3-glycerol-phosphate synthase (EC 4.1.1.48). Genes: trpC (D2962_16840, A0A3G2R9F1)
  1-(2-carboxyphenylamino)-1-deoxy-D-ribulose 5-phosphate + H(+) = (1S,2R)-1-C-(indol-3-yl)glycerol 3-phosphate + CO2 + H2O [RHEA:23476]
Step 5 of 5: tryptophan synthase (EC 4.2.1.20). Genes: trpB (D2962_00730, A0A3G2R1K0), trpA (D2962_16825, A0A3G2R993), trpB (D2962_16830, A0A3G2RA41)
  (1S,2R)-1-C-(indol-3-yl)glycerol 3-phosphate + L-serine = D-glyceraldehyde 3-phosphate + L-tryptophan + H2O [RHEA:10532]
